One subsystem of Roseitalea-porphyridii (paromita98/RECONSTRUCTION-OF-GENOME-SCALE-METABOLIC-MODEL), a genome-scale metabolic model of Roseitalea porphyridii: 8 reactions.

1. D-Alanine:2-oxoglutarate aminotransferase, EC 2.6.1.21, 2.6.1.10
   2-Oxoglutarate + D-Alanine <-> Pyruvate + D-Glutamate  (cytosol)

2. D-Phenylalanine:2-oxoglutarate aminotransferase, EC 2.6.1.21, 2.6.1.10
   2-Oxoglutarate + D-Phenylalanine <-> D-Glutamate + Phenylpyruvate  (cytosol)

3. D-Aspartate:2-oxoglutarate aminotransferase, EC 2.6.1.21, 2.6.1.10
   D-Aspartate + 4-Hydroxy-2-oxoglutarate <-> Oxaloacetate + 4-Hydroxy-L-glutamate  (cytosol)

4. D-Ornithine:2-oxoglutarate aminotransferase, EC 2.6.1.21, 2.6.1.10
   D-Ornithine + 2-Oxo acid <-> H+ + 2-Oxo-5-aminovalerate + D-Amino acid  (cytosol)

5. D-Arginine:2-oxoglutarate aminotransferase, EC 2.6.1.21, 2.6.1.10
   D-Arginine + 2-Oxo acid <-> H+ + 2-Oxo-5-guanidinopentanoate + D-Amino acid  (cytosol)

6. D-Lysine:2-oxocarboxylate aminotransferase, EC 2.6.1.21, 2.6.1.10
   D-Lysine + 2-Oxo acid <-> H+ + D-Amino acid + 2-Oxo-6-aminocaproate  (cytosol)

7. D-Lysine:2-oxoglutarate aminotransferase, EC 2.6.1.21, 2.6.1.10
   2-Oxoglutarate + D-Lysine <-> L-Glutamate + 2-Oxo-6-aminocaproate  (cytosol)

8. D-Alanine:2-oxoglutarate aminotransferase, EC 2.6.1.21, 2.6.1.10
   D-Alanine + Crosslinked peptideglycan <-> Murein  (cytosol)

Subsystem: PWY-8448